Pathway: Two-component system - Hydrogenobaculum sp. Y04AAS1
KEGG pathway hya02020
Organism: Hydrogenobaculum sp. Y04AAS1 (Prokaryotes > Bacteria > Aquificota > Hydrogenobaculum)
Derived from the reference map by orthology, which does not show that the pathway is active here.
Class: Environmental Information Processing > Signal transduction

Two-component signal transduction systems enable bacteria to sense, respond, and adapt to changes in their environment or in their intracellular state. Each two-component system consists of a sensor protein-histidine kinase (HK) and a response regulator (RR). In the prototypical two-component pathway, the sensor HK phosphorylates its own conserved His residue in response to a signal(s) in the environment. Subsequently, the phosphoryl group of HK is transferred onto a specific Asp residue on the RR. The activated RR can then effect changes in cellular physiology, often by regulating gene expression. Two-component pathways thus often enable cells to sense and respond to stimuli by inducing changes in transcription.

[Interactions and regulation (reference wiring, genes placed by orthology)]
Orthophosphate is linked to HY04AAS1_0804 [phoR] (relation type not given).
Potassium cation activates HY04AAS1_0720 [kdpD].
Nitrogen is linked to HY04AAS1_0013 [ntrY] (relation type not given).
HY04AAS1_0013 [ntrY] activates HY04AAS1_1332 [ntrX] by phosphorylation.
HY04AAS1_1332 [ntrX] induces expression of HY04AAS1_1157 [nifA].
HY04AAS1_1206 [rpoN] induces expression of HY04AAS1_1277 [pilA].
Hydrogen is linked to HY04AAS1_1399 [hupU] (relation type not given).
The complex of HY04AAS1_0197 [cheA] + HY04AAS1_0055 [mcp] group (HY04AAS1_0055 [mcp], HY04AAS1_0194 [mcp], HY04AAS1_0311 [mcp], HY04AAS1_0814 [mcp]) + HY04AAS1_1348 [cheW] activates HY04AAS1_0193 [cheY], HY04AAS1_0394 [cheB] and HY04AAS1_0196 [cheV] by phosphorylation.
HY04AAS1_0394 [cheB] inhibits HY04AAS1_0055 [mcp] group by demethylation.
HY04AAS1_0118 [cheR] activates HY04AAS1_0055 [mcp] group by methylation.
HY04AAS1_0629 [flgM] inhibits HY04AAS1_0984 [fliA].

[Genes]
HY04AAS1_0804: histidine kinase [K07636; EC 2.7.13.3]
HY04AAS1_1613: phosphate ABC transporter, periplasmic phosphate-binding protein [K02040]
HY04AAS1_0929: protease Do [K04771; EC 3.4.21.107]
HY04AAS1_1164: protease Do [K04771; EC 3.4.21.107]
HY04AAS1_1271: flagellin domain protein [K02406]
HY04AAS1_0984: RNA polymerase, sigma 28 subunit, FliA/WhiG [K02405]
HY04AAS1_0633: MotA/TolQ/ExbB proton channel [K02556]
HY04AAS1_0720: Osmosensitive K channel His kinase sensor [K07646; EC 2.7.13.3]
HY04AAS1_0717: potassium-transporting ATPase, A subunit [K01546]
HY04AAS1_0718: K+-transporting ATPase, B subunit [K01547; EC 7.2.2.6]
HY04AAS1_0719: Potassium-transporting ATPase [K01548]
HY04AAS1_0001: chromosomal replication initiator protein DnaA [K02313]
HY04AAS1_0338: molybdopterin oxidoreductase [K00370; EC 1.7.5.1, 1.7.99.-]
HY04AAS1_0337: Selenate reductase [K00371; EC 1.7.5.1, 1.7.99.-]
HY04AAS1_0132: nitrogen regulatory protein P-II [K04751]
HY04AAS1_0935: nitrogen regulatory protein P-II [K04751]
HY04AAS1_0131: glutamine synthetase, type I [K01915; EC 6.3.1.2]
HY04AAS1_0013: integral membrane sensor signal transduction histidine kinase [K13598; EC 2.7.13.3]
HY04AAS1_1332: two component, sigma54 specific, transcriptional regulator, Fis family [K13599]
HY04AAS1_1157: transcriptional regulator, NifA subfamily, Fis Family [K02584]
HY04AAS1_1206: sigma-54 DNA-binding domain protein [K03092]
HY04AAS1_1277: hypothetical protein [K02650]
HY04AAS1_1399: NADH ubiquinone oxidoreductase 20 kDa subunit [K23548; EC 1.12.99.6]
HY04AAS1_0054: hydrogenase (NiFe) small subunit HydA [K06282; EC 1.12.99.6]
HY04AAS1_1426: hydrogenase (NiFe) small subunit HydA [K06282; EC 1.12.99.6]
HY04AAS1_0053: nickel-dependent hydrogenase large subunit [K06281; EC 1.12.99.6]
HY04AAS1_0052: Ni/Fe-hydrogenase, b-type cytochrome subunit [K03620]
HY04AAS1_0118: MCP methyltransferase, CheR-type [K00575; EC 2.1.1.80]
HY04AAS1_0055: methyl-accepting chemotaxis sensory transducer [K03406]
HY04AAS1_0194: methyl-accepting chemotaxis sensory transducer [K03406]
HY04AAS1_0311: methyl-accepting chemotaxis sensory transducer [K03406]
HY04AAS1_0814: methyl-accepting chemotaxis sensory transducer [K03406]
HY04AAS1_1348: CheW protein [K03408]
HY04AAS1_0197: CheA signal transduction histidine kinase [K03407; EC 2.7.13.3]
HY04AAS1_0193: response regulator receiver protein [K03413]
HY04AAS1_0394: response regulator receiver modulated CheB methylesterase [K03412; EC 3.1.1.61, 3.5.1.44]
HY04AAS1_0196: response regulator receiver modulated CheW protein [K03415]
HY04AAS1_0917: molybdopterin oxidoreductase [K08357]
HY04AAS1_0915: 4Fe-4S ferredoxin iron-sulfur binding domain protein [K08358]
HY04AAS1_0916: Polysulphide reductase NrfD [K08359]
HY04AAS1_0466: Rieske (2Fe-2S) domain protein [K00411; EC 7.1.1.8]
HY04AAS1_1533: ubiquinol-cytochrome c reductase, iron-sulfur subunit [K00411; EC 7.1.1.8]
HY04AAS1_1534: Cytochrome b/b6 domain [K00412]
HY04AAS1_1535: ubiquinol-cytochrome c reductase cytochrome c1 subunit [K00413]
HY04AAS1_0318: cytochrome c class I [K08738]
HY04AAS1_1163: cytochrome c class I [K08738]
HY04AAS1_0823: Cytochrome-c oxidase [K00404; EC 7.1.1.9]
HY04AAS1_0822: cytochrome C oxidase mono-heme subunit/FixO [K00405]
HY04AAS1_0467: cytochrome bd ubiquinol oxidase subunit I [K00425; EC 7.1.1.7]
HY04AAS1_0468: cytochrome d ubiquinol oxidase, subunit II [K00426; EC 7.1.1.7]
HY04AAS1_0574: outer membrane efflux protein [K12340]
HY04AAS1_0849: outer membrane efflux protein [K12340]
HY04AAS1_1390: outer membrane efflux protein [K12340]
HY04AAS1_0629: anti-sigma-28 factor, FlgM [K02398]
